Organism: Nocardioides gansuensis. Proteins placed by automatic annotation (unreviewed entries).

Member: tRNA (guanine(46)-N(7))-methyltransferase (EC 2.1.1.33). Genes: trmB (DDE18_03310, A0A2T8FGP3)
  guanosine(46) in tRNA + S-adenosyl-L-methionine = N(7)-methylguanosine(46) in tRNA + S-adenosyl-L-homocysteine [RHEA:42708]

Pathway: N(7)-methylguanine-tRNA biosynthesis (trna modification) in Nocardioides gansuensis.
